Organism: Methylorubrum salsuginis. Proteins placed by automatic annotation (unreviewed entries).

Sub-pathway: UDP from UMP (UMPK route)
Step 1 of 1: UMP kinase (EC 2.7.4.22). Genes: pyrH (SAMN04488125_102354, A0A1I4ADG4)
  UMP + ATP = UDP + ADP [RHEA:24400]

Sub-pathway: CTP from UDP
Step 2 of 2: CTP synthase (glutamine hydrolyzing) (EC 6.3.4.2). Genes: pyrG (SAMN04488125_11215, A0A1I4GHH8)
  UTP + L-glutamine + ATP + H2O = CTP + L-glutamate + ADP + phosphate + 2 H(+) [RHEA:26426]
  L-glutamine + H2O = L-glutamate + NH4(+) [RHEA:15889]
  UTP + NH4(+) + ATP = CTP + ADP + phosphate + 2 H(+) [RHEA:16597]

Pathway: CTP biosynthesis via de novo pathway (pyrimidine metabolism) in Methylorubrum salsuginis.
